Pathway: Mannose type O-glycan biosynthesis - Corynebacterium sp. SCR221107
KEGG pathway cors00515
Organism: Corynebacterium sp. SCR221107 (Prokaryotes > Bacteria > Actinomycetota > Corynebacterium)
Projected from a reference pathway through KEGG orthologs, so not all of it need apply to this organism.
Class: Metabolism > Glycan biosynthesis and metabolism

Reactions
* Dolichyl phosphate D-mannose + [Protein]-L-serine => (Man)1 (Ser/Thr)1. Dolichyl phosphate D-mannose + [Protein]-L-serine <=> Dolichyl phosphate + G13027 (R07620, EC 2.4.1.109). Catalysed by dolichyl-phosphate-mannose-protein mannosyltransferase: PAB09_04540.
